A KEGG organism pathway
Organism: Epilithonimonas vandammei (Prokaryotes > Bacteria > Bacteroidota > Epilithonimonas)
Projected from a reference pathway through KEGG orthologs, so not all of it need apply to this organism.
Only part of this genome's gene assignments is listed here.

Reactions
  trans-3-Chloro-2-propene-1-ol => trans-3-Chloroallyl aldehyde. trans-3-Chloro-2-propene-1-ol + NAD+ <=> trans-3-Chloroallyl aldehyde + NADH + H+ (R05233, EC 1.1.1.1). Catalysed by alcohol dehydrogenase, propanol-preferring: adhP (EIB75_14410).
  cis-3-Chloro-2-propene-1-ol => cis-3-Chloroallyl aldehyde. cis-3-Chloro-2-propene-1-ol + NAD+ <=> cis-3-Chloroallyl aldehyde + NADH + H+ (R05234, EC 1.1.1.1). Catalysed by alcohol dehydrogenase, propanol-preferring: adhP.

This pathway is Chloroalkane and chloroalkene degradation - Epilithonimonas vandammei.
KEGG pathway eva00625
Class: Metabolism > Xenobiotics biodegradation and metabolism
